NAD biosynthesis in Phnomibacter ginsenosidimutans SB-02

Genome GCF_009740285.1 (Bacteroidota); 7 of 9 orthologous groups present.

- NadB, Aspartate oxidase (COG0029; EC 1.4.3.16): GLV81_RS01840 (WP_157476332.1, 532 aa)
- NadA, Quinolinate synthase (COG0379; EC 2.5.1.72): GLV81_RS18555 (WP_246186117.1, 230 aa), GLV81_RS20855 (WP_246186116.1, 108 aa)
- NadC, Nicotinate-nucleotide pyrophosphorylase (COG0157; EC 2.4.2.19): GLV81_RS02315 (WP_157476505.1, 290 aa)
- NadD, Nicotinate mononucleotide adenylyltransferase (COG1057; EC 2.7.7.18): GLV81_RS18580 (WP_157480465.1, 190 aa)
- NadE, NAD+ synthase (COG0171; EC 6.3.1.5): GLV81_RS15310 (WP_157479652.1, 560 aa)
- PncC, Nicotinamide mononucleotide deamidase (COG1546; EC 3.5.1.42): GLV81_RS11710 (WP_157479025.1, 419 aa)
- NadR3, Ribosylnicotinamide kinase (COG3172; EC 2.7.1.22): GLV81_RS00665 (WP_157475941.1, 216 aa)
Not found in this genome: PncB (COG1488), NadR (COG1056)
